Organism: Hypericibacter terrae. Proteins placed by automatic annotation (unreviewed entries).

Member: glutathione gamma-glutamate hydrolase (EC 3.4.19.13); gamma-glutamyltransferase (EC 2.3.2.2). Genes: ggt (FRZ44_05280, A0A5J6ME22), FRZ44_19540 (A0A5J6MGW3)
  an S-substituted glutathione + H2O = an S-substituted L-cysteinylglycine + L-glutamate [RHEA:59468]
  glutathione + H2O = L-cysteinylglycine + L-glutamate [RHEA:28807]
  an N-terminal (5-L-glutamyl)-[peptide] + an alpha-amino acid = 5-L-glutamyl amino acid + an N-terminal L-alpha-aminoacyl-[peptide] [RHEA:23904]

Pathway: glutathione metabolism (sulfur metabolism) in Hypericibacter terrae.
